One subsystem of EMBL GEMs Paenibacillus rhizosphaerae FSL R5 0378, a genome-scale metabolic model of Paenibacillus rhizosphaerae FSL R5 0378: 12 reactions and 14 genes.
The model file names no subsystems; reactions are grouped by the subsystem or pathway that their identifiers have in BiGG, VMH, KEGG or MetaCyc, so a group may be only a fragment of its pathway.

1. 2-dehydro-3-deoxy-phosphogluconate aldolase, EC 4.1.2.55
   2-Dehydro-3-deoxy-D-gluconate 6-phosphate -> Glyceraldehyde 3-phosphate + Pyruvate  (cytosol)
   Genes: WP_076170131.1 or WP_076176140.1

2. Transaldolase, EC 2.2.1.2
   Glyceraldehyde 3-phosphate + Sedoheptulose 7-phosphate <-> D-Erythrose 4-phosphate + D-Fructose 6-phosphate  (cytosol)
   Genes: WP_076168422.1

3. Sedoheptulose 1,7-bisphosphate D-glyceraldehyde-3-phosphate-lyase, EC 4.1.2.13
   Sedoheptulose 1,7-bisphosphate <-> Dihydroxyacetone phosphate + D-Erythrose 4-phosphate  (cytosol)
   Genes: WP_076173783.1

4. Transketolase, EC 2.2.1.1
   D-Erythrose 4-phosphate + D-Xylulose 5-phosphate <-> D-Fructose 6-phosphate + Glyceraldehyde 3-phosphate  (cytosol)
   Genes: WP_076173447.1

5. Transketolase, EC 2.2.1.1
   Alpha-D-Ribose 5-phosphate + D-Xylulose 5-phosphate <-> Glyceraldehyde 3-phosphate + Sedoheptulose 7-phosphate  (cytosol)
   Genes: WP_076173447.1

6. Phosphofructokinase (s7p), EC 2.7.1.11
   ATP + Sedoheptulose 7-phosphate -> ADP + H+ + Sedoheptulose 1,7-bisphosphate  (cytosol)
   Genes: WP_076170243.1

7. Glucose 6-phosphate dehydrogenase, EC 1.1.1.49
   D-Glucose 6-phosphate + NADP+ <-> 6-phospho-D-glucono-1,5-lactone + H+ + NADPH  (cytosol)
   Genes: WP_076175175.1

8. 6-phosphogluconolactonase, EC 3.1.1.31
   6-phospho-D-glucono-1,5-lactone + H2O -> 6-Phospho-D-gluconate + H+  (cytosol)
   Genes: WP_076170137.1

9. Phosphogluconate dehydrogenase, EC 1.1.1.44
   6-Phospho-D-gluconate + NADP+ -> CO2 + NADPH + D-Ribulose 5-phosphate  (cytosol)
   Genes: WP_076169897.1 or WP_076173084.1

10. Ribulose 5-phosphate 3-epimerase, EC 5.1.3.1
   D-Ribulose 5-phosphate <-> D-Xylulose 5-phosphate  (cytosol)
   Genes: WP_076169942.1

11. Ribose-5-phosphate isomerase, EC 5.3.1.6
   Alpha-D-Ribose 5-phosphate <-> D-Ribulose 5-phosphate  (cytosol)
   Genes: WP_076168393.1 or WP_076174695.1

12. Glucose 6 phosphate isomerase, EC 5.3.1.9
   D-Glucose 6-phosphate <-> Beta D glucose 6 phosphate  (cytosol)
   Genes: WP_076173444.1

Genes: WP_076170131.1, WP_076176140.1, WP_076173783.1, WP_076175175.1, WP_076173444.1, WP_076169897.1, WP_076173084.1, WP_076170243.1, WP_076170137.1, WP_076169942.1, WP_076168393.1, WP_076174695.1, WP_076168422.1, WP_076173447.1

Subsystem: Pentose phosphate pathway